One subsystem of AGORA2 Rhodococcus rhodochrous ATCC 21198, a genome-scale metabolic model of Rhodococcus rhodochrous ATCC 21198, version 2.01: 9 reactions and 32 genes.

reaction | equation | compartment | EC | gene rule | PMID
acetyl-CoA C-acyltransferase (butanoyl-CoA) (r) | Acetyl-CoA + Butanoyl-CoA <-> 3-Oxohexanoyl-CoA + CoA | cytosol | 2.3.1.16 | g.214743.CDS.3206 or (g.214743.CDS.2586 or g.214743.CDS.3063 or g.214743.CDS.5878 or g.214743.CDS.2483 or g.214743.CDS.824 or g.214743.CDS.5467 or g.214743.CDS.4740 or g.214743.CDS.3279 or g.214743.CDS.1155 or g.214743.CDS.840 or g.214743.CDS.744 or g.214743.CDS.2738 or g.214743.CDS.820 or g.214743.CDS.3322 or g.214743.CDS.707 or g.214743.CDS.356 or g.214743.CDS.3178 or g.214743.CDS.1194) or (g.214743.CDS.1194 or g.214743.CDS.356 or g.214743.CDS.3178 or g.214743.CDS.707 or g.214743.CDS.1234 or g.214743.CDS.2738 or g.214743.CDS.3322 or g.214743.CDS.744 or g.214743.CDS.840 or g.214743.CDS.4963 or g.214743.CDS.3476 or g.214743.CDS.5467 or g.214743.CDS.2483 or g.214743.CDS.5878 or g.214743.CDS.824 or g.214743.CDS.2586 or g.214743.CDS.5235 or g.214743.CDS.3063) | -
acetyl-CoA C-acyltransferase (hexanoyl-CoA) (r) | Acetyl-CoA + Hexanoyl-CoA (n-C6:0CoA) <-> 3-Oxooctanoyl-CoA + CoA | cytosol | 2.3.1.16 | g.214743.CDS.3206 or (g.214743.CDS.5467 or g.214743.CDS.4740 or g.214743.CDS.3279 or g.214743.CDS.1155 or g.214743.CDS.2586 or g.214743.CDS.3063 or g.214743.CDS.2483 or g.214743.CDS.5878 or g.214743.CDS.824 or g.214743.CDS.707 or g.214743.CDS.1194 or g.214743.CDS.3178 or g.214743.CDS.356 or g.214743.CDS.744 or g.214743.CDS.840 or g.214743.CDS.2738 or g.214743.CDS.3322 or g.214743.CDS.820) | -
acetyl-CoA C-acyltransferase (octanoyl-CoA) (r) | Acetyl-CoA + Octanoyl-CoA (n-C8:0CoA) <-> 3-Oxodecanoyl-CoA + CoA | cytosol | 2.3.1.16 | g.214743.CDS.3206 or (g.214743.CDS.3279 or g.214743.CDS.1155 or g.214743.CDS.4740 or g.214743.CDS.5467 or g.214743.CDS.2483 or g.214743.CDS.5878 or g.214743.CDS.824 or g.214743.CDS.2586 or g.214743.CDS.3063 or g.214743.CDS.1194 or g.214743.CDS.3178 or g.214743.CDS.356 or g.214743.CDS.707 or g.214743.CDS.2738 or g.214743.CDS.3322 or g.214743.CDS.820 or g.214743.CDS.744 or g.214743.CDS.840) | -
acetyl-CoA C-acyltransferase (decanoyl-CoA) (r) | Acetyl-CoA + Decanoyl-CoA (n-C10:0CoA) <-> 3-Oxododecanoyl-CoA + CoA | cytosol | 2.3.1.16 | g.214743.CDS.3206 or (g.214743.CDS.1194 or g.214743.CDS.356 or g.214743.CDS.3178 or g.214743.CDS.707 or g.214743.CDS.3322 or g.214743.CDS.820 or g.214743.CDS.2738 or g.214743.CDS.744 or g.214743.CDS.840 or g.214743.CDS.1155 or g.214743.CDS.3279 or g.214743.CDS.4740 or g.214743.CDS.5467 or g.214743.CDS.824 or g.214743.CDS.2483 or g.214743.CDS.5878 or g.214743.CDS.3063 or g.214743.CDS.2586) | -
acetyl-CoA C-acyltransferase (dodecanoyl-CoA) (r) | Acetyl-CoA + Dodecanoyl-CoA (n-C12:0CoA) <-> 3-Oxotetradecanoyl-CoA + CoA | cytosol | 2.3.1.16 | g.214743.CDS.3206 or (g.214743.CDS.2738 or g.214743.CDS.820 or g.214743.CDS.3322 or g.214743.CDS.840 or g.214743.CDS.744 or g.214743.CDS.3178 or g.214743.CDS.356 or g.214743.CDS.1194 or g.214743.CDS.707 or g.214743.CDS.5878 or g.214743.CDS.2483 or g.214743.CDS.824 or g.214743.CDS.2586 or g.214743.CDS.3063 or g.214743.CDS.3279 or g.214743.CDS.1155 or g.214743.CDS.4740 or g.214743.CDS.5467) | -
acetyl-CoA C-acyltransferase (tetradecanoyl-CoA) (r) | Acetyl-CoA + Tetradecanoyl-CoA (n-C14:0CoA) <-> 3-oxopalmitoyl-CoA(4-) + CoA | cytosol | 2.3.1.16 | g.214743.CDS.3206 or (g.214743.CDS.3279 or g.214743.CDS.1155 or g.214743.CDS.5467 or g.214743.CDS.4740 or g.214743.CDS.5878 or g.214743.CDS.2483 or g.214743.CDS.824 or g.214743.CDS.2586 or g.214743.CDS.3063 or g.214743.CDS.356 or g.214743.CDS.3178 or g.214743.CDS.1194 or g.214743.CDS.707 or g.214743.CDS.2738 or g.214743.CDS.820 or g.214743.CDS.3322 or g.214743.CDS.840 or g.214743.CDS.744) | -
Acetyl Coenzyme A Carboxylase | Acetyl-CoA + ATP + Bicarbonate -> ADP + H+ + Malonyl-CoA + phosphate | cytosol | 6.4.1.2 | g.214743.CDS.775 | -
Malonyl Coenzyme A-Acp Transacylase | acyl carrier protein + Malonyl-CoA <-> CoA + Malonyl-[acyl-carrier protein] | cytosol | 2.3.1.85 | g.214743.CDS.3282 or g.214743.CDS.3996 or g.214743.CDS.4344 | -
Acetyl Coenzyme A Acp Transacylase | acyl carrier protein + Acetyl-CoA <-> Acetyl-ACP + CoA | cytosol | 2.3.1.38 | (g.214743.CDS.5811 or g.214743.CDS.2009 or g.214743.CDS.3123 or g.214743.CDS.4252) and g.214743.CDS.4395 | -

Subsystem: Fatty acid oxidation